One subsystem of AGORA2 Paeniclostridium sordellii JGS6956, a genome-scale metabolic model of Paeniclostridium sordellii JGS6956, version 2.01: 9 reactions and 10 genes.
Reactions are grouped by the subsystem they have in other AGORA2 strains.

- ATP + NAD+ → ADP + H+ + NADP+ in the cytoplasm. NAD Kinase (EC 2.7.1.23), encoded by Paeniclostridium_sordellii_JGS6956__.RAST.CDS.1490. Rhea 18632; KEGG R00104; MetaNetX MNXR101882.
- dTTP + NAD+ → dTDP + H+ + NADP+ in the cytoplasm. NAD kinase (dTTP) (EC 2.7.1.23), encoded by Paeniclostridium_sordellii_JGS6956__.RAST.CDS.1490. MetaNetX MNXR94325.
- phosphate + N-Ribosylnicotinamide ⇌ H+ + Nicotinamide + alpha-D-Ribose 1-phosphate in the cytoplasm. Purine-Nucleoside Phosphorylase (EC 2.4.2.-, 2.4.2.1), encoded by Paeniclostridium_sordellii_JGS6956__.RAST.CDS.800 or Paeniclostridium_sordellii_JGS6956__.RAST.CDS.2370 or Paeniclostridium_sordellii_JGS6956__.RAST.CDS.1032 or Paeniclostridium_sordellii_JGS6956__.RAST.CDS.1832. KEGG R02294; MetaNetX MNXR103048.
- H2O + Nicotinamide → Nicotinate + Ammonium in the cytoplasm. nicotinamidase (EC 3.5.1.19), encoded by Paeniclostridium_sordellii_JGS6956__.RAST.CDS.2678. MetaNetX MNXR83458.
- H+ + Nicotinate + 5-Phospho-alpha-D-ribose 1-diphosphate → Nicotinate D-ribonucleotide + Diphosphate in the cytoplasm. NAPRTase (EC 2.4.2.11), encoded by Paeniclostridium_sordellii_JGS6956__.RAST.CDS.11. MetaNetX MNXR101910.
- ATP + H+ + Nicotinate D-ribonucleotide → Deamino-NAD+ + Diphosphate in the cytoplasm. Nicotinate-Nucleotide Adenylyltransferase (EC 2.7.7.1, 2.7.7.18), encoded by Paeniclostridium_sordellii_JGS6956__.RAST.CDS.1560. Rhea 22863; KEGG R03005; MetaNetX MNXR101978.
- ATP + Deamino-NAD+ + Ammonium → AMP + H+ + NAD+ + Diphosphate in the cytoplasm. NAD synthase (nh3) (EC 6.3.1.5, 6.3.5.1), encoded by Paeniclostridium_sordellii_JGS6956__.RAST.CDS.3159. Rhea 21191; KEGG R00189; MetaNetX MNXR101897.
- 5,6-Dimethylbenzimidazole + Nicotinate D-ribonucleotide → N1-(5-Phospho-alpha-D-ribosyl)-5,6-dimethylbenzimidazole + H+ + Nicotinate in the cytoplasm. Nicotinate-nucleotide dimethylbenzimidazole phosphoribosyltransferase (EC 2.4.2.21), encoded by Paeniclostridium_sordellii_JGS6956__.RAST.CDS.3299. MetaNetX MNXR3837.
- H+ + Nicotinate + alpha-D-Ribose 1-phosphate ⇌ Nicotinate D-ribonucleoside + phosphate in the cytoplasm. nucleotide phosphatase (EC 2.4.2.1), encoded by Paeniclostridium_sordellii_JGS6956__.RAST.CDS.800 or Paeniclostridium_sordellii_JGS6956__.RAST.CDS.2370 or Paeniclostridium_sordellii_JGS6956__.RAST.CDS.1832 or Paeniclostridium_sordellii_JGS6956__.RAST.CDS.1032. MetaNetX MNXR3856.

Genes: Paeniclostridium_sordellii_JGS6956__.RAST.CDS.1490, Paeniclostridium_sordellii_JGS6956__.RAST.CDS.3159, Paeniclostridium_sordellii_JGS6956__.RAST.CDS.11, Paeniclostridium_sordellii_JGS6956__.RAST.CDS.2678, Paeniclostridium_sordellii_JGS6956__.RAST.CDS.1560, Paeniclostridium_sordellii_JGS6956__.RAST.CDS.3299, Paeniclostridium_sordellii_JGS6956__.RAST.CDS.800, Paeniclostridium_sordellii_JGS6956__.RAST.CDS.2370, Paeniclostridium_sordellii_JGS6956__.RAST.CDS.1832, Paeniclostridium_sordellii_JGS6956__.RAST.CDS.1032

Subsystem: NAD metabolism